Fatty acid beta-oxidation in Sphingomonas jinjuensis

Class: Lipid metabolism. Proteins placed by automatic annotation (unreviewed entries).

Member: 3-hydroxyacyl-CoA dehydrogenase (EC 1.1.1.35). Genes: GGQ80_003170 (A0A840FEZ9)
  a (3S)-3-hydroxyacyl-CoA + NAD(+) = a 3-oxoacyl-CoA + NADH + H(+) [RHEA:22432]
Other members. Genes: GGQ80_001763 (A0A840FE36)
